Target: KIRREL3-AS3
Organism: Homo sapiens
Evidence: text mining, prediction, high-throughput screens or automatic expansion of pathway diagrams; not curated as such by hand
Identifier: Q8N7Y1
Protein name: Putative uncharacterized protein KIRREL3-AS3

Text-mined or predicted regulation:
Transcription factors without a cited paper, each regulates transcription of KIRREL3-AS3: CTCF, EGR1, FOS, FOXA1 [PAZAR, DoRothEA confidence D]

Intercellular roles and location: intracellular